A KEGG organism pathway
Organism: Schistocerca gregaria (desert locust) (Eukaryotes > Animals > Insects > other Insecta)
The steps and any description are KEGG's general ones. This genome's genes are matched to them by orthology.

[Interactions and regulation (reference wiring, genes placed by orthology)]
* Egfr activates drk.
* Sos binds drk.
* 126281415 [KRAS] binds drk.
* 126281415 [KRAS] activates 126281601 [BRAF].
* 126281601 [BRAF] phosphorylates Dsor1.
* Dsor1 phosphorylates rl.

[Genes]
* spir (126268077): spire [K02098]
* 126331023: LOW QUALITY PROTEIN: piwi-like protein Siwi [K02156]
* 126336956: piwi-like protein Ago3 [K02156]
* 126365873: piwi-like protein Siwi [K02156]
* br (126354879): broad-complex core protein [K02174]
* N (126297713): neurogenic locus Notch protein isoform X1 [K02599]
* orb2 (126365953): cytoplasmic polyadenylation element-binding protein [K02602]
* Sos (126284034): son of sevenless [K03099]
* Egfr (126268110): epidermal growth factor receptor isoform X1 [K04361; EC 2.7.10.1]
* drk (126331676): growth factor receptor-bound protein 2 [K04364]
* 126281601: raf homolog serine\/threonine-protein kinase Raf [K04365; EC 2.7.11.1]
* Dsor1 (126281223): dual specificity mitogen-activated protein kinase kinase dSOR1 isoform X1 [K04368; EC 2.7.12.2]
* rl (126282363): mitogen-activated protein kinase 1 [K04371; EC 2.7.11.24]
* 126281415: GTPase HRas-like [K07827]

The pathway described above: Dorso-ventral axis formation - Schistocerca gregaria (desert locust)
KEGG pathway sgre04320
Class: Organismal Systems > Development and regeneration
